# Pathways of neurodegeneration - multiple diseases - Myotis yumanensis (Yuma myotis) (part 1 of 2)
KEGG pathway myum05022
Organism: Myotis yumanensis (Yuma myotis) (Eukaryotes > Animals > Mammals > Chiroptera)
Genes are placed on KEGG's reference pathway by orthology. The organism may not use every step.
Class: Human Diseases > Neurodegenerative disease

Neurodegeneration is generally defined as progressive, irreversible loss of neurons, which may affect either the peripheral or central nervous system (CNS). Neurodegenerative diseases (NDs) include highly debilitating illnesses, such as Alzheimer (AD), Parkinson disease (PD), amyotrophic lateral sclerosis, Huntington disease, spinocerebellar ataxias, and prion diseases (PrD). The hallmark event, which is thought to be at the root of these diseases, is the progressive accumulation of misfolded protein aggregates. Major basic processes include abnormal protein dynamics due to deficiency of the ubiquitin-proteosome-autophagy system, oxidative stress and free radical formation, endoplasmic reticulum stress, mitochondrial dysfunction and (secondary) disruptions of axonal transport.

Interactions and regulation (reference wiring, genes placed by orthology):
Key: -> activation, -| inhibition, => induced expression, =| repressed expression, --- binding, -+- dissociation, ..> indirect effect, -/- lost interaction, ... state change.
Protein --- RPS27A group (RPS27A, UBB, UBC, 138998930 [RP-L40e], 138998938 [RP-L40e], 138998941 [RP-L40e], 138998950 [RP-L40e], 138998952 [RP-L40e], 139021131 [RP-L40e], 138992365 [RP-S27Ae], 139007596 [RP-S27Ae])
PRNP -| the complex of PSMA6 group (PSMA6, PSMA2, PSMA4, PSMA7, PSMA8, PSMA5, PSMA1, PSMA3, PSMB6, PSMB7, PSMB3, PSMB2, PSMB5, PSMB1, PSMB4) + PSMC2 group (PSMC2, PSMC1, PSMC4, PSMC6, PSMC3, PSMC5, PSMD2, PSMD1, PSMD3, PSMD9, PSMD12, PSMD11, PSMD6, PSMD7, PSMD13, PSMD4, PSMD14, PSMD8, ADRM1, SEM1, 139009720 [PSMC1])
SOD1 -| the complex of PSMA6 group + PSMC2 group
SNCA -| the complex of PSMA6 group + PSMC2 group
Amyloid beta protein 40/Amyloid beta protein 42 -| the complex of PSMA6 group + PSMC2 group
HTT -| the complex of PSMA6 group + PSMC2 group
TARDBP -> PSMA6 group (indirect effect)
Amyloid beta protein 40/Amyloid beta protein 42 -> CHRM1/CHRM3/CHRM5; GRIN1 group (GRIN1, GRIN2A, GRIN2B, GRIN2C, GRIN2D)
Amyloid beta protein 40/Amyloid beta protein 42 -> GRM5 (indirect effect)
CHRM1/CHRM3/CHRM5 -> 139021168 [GNAQ]
139021168 [GNAQ] -> PLCB4 group (PLCB4, PLCB1, PLCB2, PLCB3, PLCG1)
PLCB4 group -> Diacylglycerol; D-myo-Inositol 1,4,5-trisphosphate
Diacylglycerol -> PRKCA/PRKCB/PRKCG
PRKCA/PRKCB/PRKCG -| TRPC3
D-myo-Inositol 1,4,5-trisphosphate -> ITPR1/ITPR2/ITPR3
GRM5 -> 139021168 [GNAQ]
Acetylcholine -> CHRM1/CHRM3/CHRM5
SPTBN2 -| GRM1 (phosphorylation)
GRM1 -> 139021168 [GNAQ]
UBE2L3/UBE2L6/139016991 [UBE2L3] --- RPS27A group
PRNP -> GRIN1 group (indirect effect)
PSEN1/PSEN2 -> ITPR1/ITPR2/ITPR3; RYR1/RYR2/RYR3
VAPB -| ATF6
ATF6 => DDIT3; HSPA5; XBP1
UBA7 --- RPS27A group
L-Glutamate -> GRM5; GRIN1 group; GRIA1/GRIA2/GRIA4
PDYN -> GRIN1 group
HTT -/- DLG4
DLG4 -> GRIN1 group
PRKN -> PLCB4 group
HTT -> ITPR1/ITPR2/ITPR3
ATXN2/ATXN2L -> ITPR1/ITPR2/ITPR3
Calcium cation -> CALM3 group (CALM3, CALML6, CALML5, CALM1, CALM2, 139001798 [CALM], 139006314 [CALM], 139009651 [CALM], 139016088 [CALM], 139016822 [CALM])
CALM3 group -> PPP3CA group (PPP3CA, PPP3CC, PPP3CB, PPP3R1, PPP3R2)
PPP3CA group -> BAD (dephosphorylation)
BAD -> 138995397 [CYC]/139022150 [CYC] (indirect effect)
138995397 [CYC]/139022150 [CYC] -> CASP9
CASP9 -> CASP3
SOD1 -| HSPA5
HSPA5 -| ATF6; ERN1; EIF2AK3
ERN1 -> XBP1; TRAF2
TRAF2 -> MAP3K5; 139017504 [CASP12]
MAP3K5 -> MAP2K7
MAP2K7 -> MAPK10/MAPK9/MAPK8 (phosphorylation)
XBP1 => DDIT3
EIF2AK3 -> EIF2S1
EIF2S1 -> ATF4
ATF4 => DDIT3
SNCA -| HSPA5
Amyloid beta protein 40/Amyloid beta protein 42 -> CACNA1B group (CACNA1B, CACNA1C, CACNA1D, CACNA1S); CHRNA7; FAS
FAS -> FADD
FADD -> CASP8
CASP8 -> BID
BID -> BAX; BAK1
PRNP -| CACNA1B group
HTT -| STX1A
STX1A -| CACNA1B group
PRNP -| HSPA5
HTT -> MAP3K10
MAP3K10 -> MAP2K7 (phosphorylation)
Rotenone -| NDUFV1 group (NDUFV1, NDUFV2, NDUFV3, NDUFA2, NDUFA3, COXFA4L2, COXFA4, NDUFA5, NDUFA6, NDUFA7, NDUFA8, NDUFA9, NDUFA10, NDUFAB1, NDUFA11, NDUFA12, NDUFA13, NDUFB2, NDUFB3, NDUFB4, NDUFB5, NDUFB6, NDUFB7, NDUFB8, NDUFB9, NDUFB10, NDUFB11, NDUFS1, NDUFS2, NDUFS3, NDUFS4, NDUFS5, NDUFS6, NDUFS7, NDUFS8, NDUFC1, NDUFC2, 139006792 [NDUFA1])
FASLG -> FAS
1-Methyl-4-phenylpyridinium -| NDUFV1 group
PINK1 -| NDUFV1 group
SNCA -| NDUFV1 group
TARDBP -| NDUFV1 group
LRRK2 -> 138995397 [CYC]/139022150 [CYC] (indirect effect)
HTT -/- the complex of HIP1 + IFT57 + CASP8
the complex of HIP1 + IFT57 + CASP8 -> CASP3
139017504 [CASP12] -> CASP3
Maneb -| UQCRFS1 group (UQCRFS1, CYC1, UQCRC1, UQCRC2, UQCRH, UQCRB, UQCRQ, UQCR10, UQCR11)
SOD1 -| VDAC1; TOMM40L/TOMM40
SOD1 -> Superoxide/Hydrogen peroxide (indirect effect)
Amyloid beta protein 40/Amyloid beta protein 42 -| COX4I1 group (COX4I1, COX4I2, COX5A, COX5B, COX6A1, COX6A2, COX6B1, COX6B2, COX6C, COX7A1, COX7A2, COX7A2L, COX7B2, COX7C, COX8A, 139016189 [COX6B], 139008149 [COX6C], 139002152 [COX7B])
HTT -| SDHA group (SDHA, SDHB, SDHC, SDHD, 139020517 [SDHD]); UQCRFS1 group
BCL2 -| VDAC1
HTRA2 -| 138995397 [CYC]/139022150 [CYC]
APAF1 -> CASP9
PINK1 -/- PRKN
PRKN -/- MFN1/MFN2
Amyloid beta protein 40/Amyloid beta protein 42 -> PPID
Amyloid beta protein 40/Amyloid beta protein 42 -| HSD17B10
HSD17B10 -> VDAC1 group (VDAC1, SLC25A6, SLC25A4, SLC25A31, PPIF, VDAC2, VDAC3, 139017004 [SLC25A4S], 139022325 [SLC25A4S])
VDAC1 group -> 138995397 [CYC]/139022150 [CYC] (indirect effect)
PPID -> VDAC1 group
PARK7 -/- BCL2L1
BCL2L1 -/- BAX
BAX -> 138995397 [CYC]/139022150 [CYC] (indirect effect)
PRKN -/- BAX
TNF -> TNFRSF1A/TNFRSF1B
TNFRSF1A/TNFRSF1B -> DAXX
DAXX -> MAP3K5
MAP3K5 -> MAP2K3; MAP2K6 (phosphorylation)
MAP2K3 -> MAPK11 group (MAPK11, MAPK12, MAPK13, MAPK14) (phosphorylation)
MAP2K6 -> MAPK11 group (phosphorylation)
OPTN -/- MAP1LC3B/MAP1LC3A
NEFL -| KIF5A group (KIF5A, KIF5C, KIF5B, KLC3, KLC1, KLC4, KLC2)
the complex of TBK1 + TANK -> SMCR8 (phosphorylation)
the complex of TBK1 + TANK -/- SQSTM1
SQSTM1 -/- MAP1LC3B/MAP1LC3A
RAB1A -/- C9orf72
C9orf72 -/- the complex of ULK1/ULK2 + ATG13 + ATG101
the complex of ULK1/ULK2 + ATG13 + ATG101 -> the complex of BECN1/BECN2/138999328 [BECN] + PIK3R4 (phosphorylation)
AMBRA1 -> BECN1/BECN2/138999328 [BECN] (phosphorylation)
HTT -| BECN1/BECN2/138999328 [BECN]
ALS2 -/- RAB5A
ALS2 --- RAC1
PSEN1 -> GSK3B
GSK3B -| KIF5A group (phosphorylation)
NEFM -| KIF5A group
NEFH -| KIF5A group
MTOR -| ULK1/ULK2
ATG101 -> RB1CC1 (phosphorylation)
the complex of BECN1/BECN2/138999328 [BECN] + PIK3R4 + NRBF2 + PIK3C3 + ATG14 -> 1-Phosphatidyl-1D-myo-inositol 3-phosphate
1-Phosphatidyl-1D-myo-inositol 3-phosphate -> WIPI1/WIPI2; ZFYVE1
ATG2B/ATG2A --- WIPI1/WIPI2
Calcium cation -> PPP3CA group; CAPN1/CAPN2
CAPN1/CAPN2 -> CDK5R1
PPP3CA group -> GSK3B
GSK3B -> MAPT (phosphorylation)
MAPT -| TUBB4A group (TUBB4A, TUBB, TUBB6, TUBB1, TUBB4B, 139000999 [TUBB], 139003667 [TUBB], 139003669 [TUBB])
CALM3 group -> CAMK2A group (CAMK2A, CAMK2D, CAMK2B, CAMK2G)
CAMK2A group -> MAPT (phosphorylation)
CDK5R1 -> MAPT (phosphorylation)
PRNP -> GSK3B; CSNK2A2/CSNK2A1/CSNK2B
CSNK2A2/CSNK2A1/CSNK2B -| KIF5A group (phosphorylation)
HTT -> MAPK10/MAPK9/MAPK8
MAPK10/MAPK9/MAPK8 -| KIF5A group (phosphorylation)
FZD7 group (FZD7, FZD1, FZD2, FZD3, FZD4, FZD5, FZD8, FZD6, FZD10, FZD9) -> DVL2/DVL1/DVL3
DVL2/DVL1/DVL3 -| GSK3B
GSK3B -| CTNNB1 (phosphorylation)
CDK5 -> MAPT (phosphorylation)
SOD1 -| DNAH1 group (DNAH1, DNAH12, DNAH2, DNAH9, DNAH17, DNAH10, DNAH14, DNAH5, DNAH3, DNAH8, DNAH7, DNAH11, DNAH6, DNAI1, DNAI2, DNAL1, DNAL4, 138999155 [DNAL4])
Amyloid beta protein 40/Amyloid beta protein 42 -> AGER
Amyloid beta protein 40/Amyloid beta protein 42 -> DKK2/DKK1 (indirect effect)
DKK2/DKK1 -| WNT1 group (WNT1, WNT2B, WNT2, WNT3, WNT3A, WNT4, WNT5A, WNT5B, WNT6, WNT7A, WNT7B, WNT8A, WNT8B, WNT9B, WNT9A, WNT10B, WNT10A, WNT11, WNT16)
WNT1 group -> the complex of LRP6/LRP5 + FZD7 group
AGER -> HRAS/KRAS/NRAS; NOX4
NOX4 -> Superoxide
Superoxide -> RELA/NFKB1
RELA/NFKB1 => NOS2; PTGS2/138995529 [PTGS2]; TNF; IL6; IL1A/IL1B; CSF1
HRAS/KRAS/NRAS -> BRAF/RAF1
BRAF/RAF1 -> MAP2K1/MAP2K2 (phosphorylation)
MAP2K1/MAP2K2 -> MAPK1/MAPK3 (phosphorylation)
[Protein]-N(epsilon)-(carboxymethyl)lysine/[Protein]-N(epsilon)-(carboxyethyl)lysine/[Protein]-pyrraline -> AGER

Genes:
WNT2B (138996283): (RefSeq) protein Wnt-2b isoform X1 [K00182]
WNT2 (139016130): (RefSeq) protein Wnt-2 [K00182]
SDHA (139008598): succinate dehydrogenase (ubiquinone) flavoprotein subunit [K00234; EC 1.3.5.1]
SDHB (139002922): succinate dehydrogenase (ubiquinone) iron-sulfur subunit [K00235; EC 1.3.5.1]
SDHC (138996297): succinate dehydrogenase (ubiquinone) cytochrome b560 subunit [K00236]
SDHD (139017519): succinate dehydrogenase (ubiquinone) membrane anchor subunit [K00237]
139020517: succinate dehydrogenase (ubiquinone) membrane anchor subunit [K00237]
WNT3 (138993701): (RefSeq) proto-oncogene Wnt-3 [K00312]
WNT3A (139011263): (RefSeq) protein Wnt-3a [K00312]
WNT4 (139002969): (RefSeq) protein Wnt-4 isoform X1 [K00408]
UQCRFS1 (138996967): ubiquinol-cytochrome c reductase iron-sulfur subunit [K00411; EC 7.1.1.8]
CYC1 (138993337): ubiquinol-cytochrome c reductase cytochrome c1 subunit [K00413]
UQCRC1 (138992430): ubiquinol-cytochrome c reductase core subunit 1 [K00414]
UQCRC2 (139009402): ubiquinol-cytochrome c reductase core subunit 2 [K00415]
UQCRH (139003231): ubiquinol-cytochrome c reductase subunit 6 [K00416]
UQCRB (138993091): cytochrome b-c1 complex subunit 7 [K00417]
UQCRQ (139011678): ubiquinol-cytochrome c reductase subunit 8 [K00418]
UQCR10 (138997560): ubiquinol-cytochrome c reductase subunit 9 [K00419]
UQCR11 (139010785): ubiquinol-cytochrome c reductase subunit 10 [K00420]
GPX1 (138992277): glutathione peroxidase [K00432; EC 1.11.1.9]
GPX7 (139003373): glutathione peroxidase [K00432; EC 1.11.1.9]
GPX8 (139007991): glutathione peroxidase [K00432; EC 1.11.1.9]
GPX3 (139010310): glutathione peroxidase [K00432; EC 1.11.1.9]
GPX2 (139012410): glutathione peroxidase [K00432; EC 1.11.1.9]
139013301: glutathione peroxidase [K00432; EC 1.11.1.9]
WNT5A (138992222): (RefSeq) protein Wnt-5a isoform X1 [K00444]
WNT5B (139005244): (RefSeq) protein Wnt-5b [K00444]
WNT6 (139015021): (RefSeq) protein Wnt-6 [K00445]
WNT7A (139002517): (RefSeq) protein Wnt-7a [K00572]
WNT7B (139007659): (RefSeq) protein Wnt-7b isoform X1 [K00572]
WNT8A (139011657): (RefSeq) protein Wnt-8a [K00714]
WNT8B (139021812): (RefSeq) protein Wnt-8b [K00714]
PIK3C3 (139014178): (RefSeq) phosphatidylinositol 3-kinase catalytic subunit type 3 [K00914; EC 2.7.1.137]
WNT9B (138995009): (RefSeq) protein Wnt-9b [K01064]
WNT9A (139011262): (RefSeq) protein Wnt-9a [K01064]
PLCG1 (139014149): (RefSeq) 1-phosphatidylinositol 4,5-bisphosphate phosphodiesterase gamma-1 isoform X1 [K01116; EC 3.1.4.11]
WNT10B (139005557): (RefSeq) protein Wnt-10b [K01357]
WNT10A (139015551): (RefSeq) protein Wnt-10a [K01357]
CAPN1 (139018738): calpain-1 [K01367; EC 3.4.22.52]
WNT11 (139018213): (RefSeq) protein Wnt-11 [K01384]
WNT16 (139016796): (RefSeq) protein Wnt-16 [K01558]
APAF1 (139007440): apoptotic protease-activating factor [K02084]
APC (139008809): adenomatosis polyposis coli protein [K02085]
APC2 (139010779): adenomatosis polyposis coli protein [K02085]
CDK5 (139016683): (RefSeq) cyclin-dependent kinase 5 isoform X1 [K02090; EC 2.7.11.22]
CTNNB1 (138992675): catenin beta 1 [K02105]
ATP5PB (138996056): F-type H+-transporting ATPase subunit b [K02127]
ATP5PF (139004188): F-type H+-transporting ATPase subunit 6 [K02131]
ATP5F1A (139014187): F-type H+-transporting ATPase subunit alpha [K02132]
ATP5F1B (139007014): F-type H+-transporting ATPase subunit beta [K02133; EC 7.1.2.2]
ATP5F1D (139010774): F-type H+-transporting ATPase subunit delta [K02134]
ATP5F1E (139013587): F-type H+-transporting ATPase subunit epsilon [K02135]
ATP5F1C (138992719): F-type H+-transporting ATPase subunit gamma [K02136]
ATP5PO (139004319): F-type H+-transporting ATPase subunit O [K02137]
ATP5PD (138994594): F-type H+-transporting ATPase subunit d [K02138]
AXIN1 (139009240): axin 1 [K02157]
BAD (139018700): Bcl-2-antagonist of cell death [K02158]
BAX (138999802): apoptosis regulator BAX [K02159]
BCL2 (139013922): apoptosis regulator Bcl-2 [K02161]
DKK2 (139006079): dickkopf 1/2/4 [K02165]
DKK1 (139021509): dickkopf 1/2/4 [K02165]
CALM3 (138999455): (RefSeq) calmodulin-3 [K02183]
CALML6 (139001589): (RefSeq) calmodulin-like protein 6 [K02183]
139001798: calmodulin-1-like [K02183]
CALML5 (139006303): (RefSeq) calmodulin-like protein 5 [K02183]
139006314: calmodulin-like protein 3 [K02183]
139009651: calmodulin-1 [K02183]
CALM1 (139010478): (RefSeq) calmodulin-1 [K02183]
139016088: calmodulin-1-like [K02183]
139016822: calmodulin-1-like [K02183]
CALM2 (139019879): (RefSeq) calmodulin-2 [K02183]
CASP3 (139005903): caspase 3 [K02187; EC 3.4.22.56]
FZD2 (138995157): frizzled 2 [K02235]
COX4I1 (138997167): cytochrome c oxidase subunit 4 [K02263]
COX4I2 (139014527): cytochrome c oxidase subunit 4 [K02263]
COX5A (139020488): cytochrome c oxidase subunit 5a [K02264]
COX5B (139020168): cytochrome c oxidase subunit 5b [K02265]
COX6A1 (138997802): cytochrome c oxidase subunit 6a [K02266]
COX6A2 (139009359): cytochrome c oxidase subunit 6a [K02266]
COX6B1 (138996961): cytochrome c oxidase subunit 6b [K02267]
COX6B2 (138999918): cytochrome c oxidase subunit 6b [K02267]
139016189: cytochrome c oxidase subunit 6b [K02267]
COX6C (138992961): cytochrome c oxidase subunit 6c [K02268]
139008149: cytochrome c oxidase subunit 6c [K02268]
COX7A1 (138997059): cytochrome c oxidase subunit 7a [K02270]
COX7A2 (139012380): cytochrome c oxidase subunit 7a [K02270]
COX7A2L (139019851): cytochrome c oxidase subunit 7a [K02270]
139002152: cytochrome c oxidase subunit 7b [K02271]
COX7B2 (139007286): cytochrome c oxidase subunit 7b [K02271]
COX7C (139008733): cytochrome c oxidase subunit 7c [K02272]
COX8A (139018684): cytochrome c oxidase subunit 8 [K02273]
DAXX (139012621): death-associated protein 6 [K02308]
FZD3 (139010714): frizzled 3 [K02329]
DVL2 (138994894): segment polarity protein dishevelled [K02353]
DVL1 (139002755): segment polarity protein dishevelled [K02353]
DVL3 (139004052): segment polarity protein dishevelled [K02353]
FZD4 (139017416): frizzled 4 [K02354]
FADD (139018843): FAS-associated death domain protein [K02373]
FZD5 (139014967): frizzled 5/8 [K02375]
FZD8 (139020098): frizzled 5/8 [K02375]
FZD6 (138992880): frizzled 6 [K02376]
FZD7 (139014927): frizzled 1/7 [K02432]
FZD1 (139016333): frizzled 1/7 [K02432]
NFKB1 (138992969): nuclear factor NF-kappa-B p105 subunit [K02580]
PRKCA (138993756): (RefSeq) protein kinase C alpha type isoform X1 [K02677; EC 2.7.11.13]
PSMA1 (139019059): 20S proteasome subunit alpha 6 [K02725; EC 3.4.25.1]
PSMA2 (139016543): 20S proteasome subunit alpha 2 [K02726; EC 3.4.25.1]
PSMA3 (139012863): 20S proteasome subunit alpha 7 [K02727; EC 3.4.25.1]
PSMA4 (138998343): 20S proteasome subunit alpha 3 [K02728; EC 3.4.25.1]
PSMA5 (138996362): 20S proteasome subunit alpha 5 [K02729; EC 3.4.25.1]
PSMA6 (139018942): 20S proteasome subunit alpha 1 [K02730; EC 3.4.25.1]
PSMA7 (139013579): (RefSeq) proteasome subunit alpha type-7 [K02731; EC 3.4.25.1]
PSMA8 (139014692): (RefSeq) proteasome subunit alpha-type 8 isoform X1 [K02731; EC 3.4.25.1]
PSMB1 (139012015): 20S proteasome subunit beta 6 [K02732; EC 3.4.25.1]
PSMB2 (139003165): 20S proteasome subunit beta 4 [K02734; EC 3.4.25.1]
PSMB3 (138994191): 20S proteasome subunit beta 3 [K02735; EC 3.4.25.1]
PSMB4 (138996384): 20S proteasome subunit beta 7 [K02736; EC 3.4.25.1]
PSMB5 (139017841): 20S proteasome subunit beta 5 [K02737; EC 3.4.25.1]
PSMB6 (138993654): 20S proteasome subunit beta 1 [K02738; EC 3.4.25.1]
PSMB7 (139020786): 20S proteasome subunit beta 2 [K02739; EC 3.4.25.1]
HRAS (139018599): (RefSeq) GTPase HRas isoform X1 [K02833]
FZD10 (138997762): frizzled 9/10 [K02842]
FZD9 (139008217): frizzled 9/10 [K02842]
138998930: ubiquitin-ribosomal protein eL40 fusion protein-like [K02927]
138998938: ubiquitin-ribosomal protein eL40 fusion protein-like [K02927]
138998941: ubiquitin-ribosomal protein eL40 fusion protein-like [K02927]
138998950: ubiquitin-ribosomal protein eL40 fusion protein-like [K02927]
138998952: ubiquitin-ribosomal protein eL40 fusion protein-like [K02927]
139021131: ubiquitin-ribosomal protein eL40 fusion protein-like [K02927]
138992365: ubiquitin-ribosomal protein eS31 fusion protein-like [K02977]
139007596: ubiquitin-ribosomal protein eS31 fusion protein-like [K02977]
RPS27A (139019905): ubiquitin-ribosomal protein eS31 fusion protein [K02977]
PSMD2 (139004043): 26S proteasome regulatory subunit N1 [K03028]
PSMD4 (138995848): 26S proteasome regulatory subunit N10 [K03029]
PSMD14 (139015285): 26S proteasome regulatory subunit N11 [K03030]
PSMD8 (138996692): 26S proteasome regulatory subunit N12 [K03031]
PSMD1 (139015099): 26S proteasome regulatory subunit N2 [K03032]
PSMD3 (138993872): 26S proteasome regulatory subunit N3 [K03033]
PSMD12 (138993655): 26S proteasome regulatory subunit N5 [K03035]
PSMD11 (138993665): 26S proteasome regulatory subunit N6 [K03036]
PSMD6 (138992266): 26S proteasome regulatory subunit N7 [K03037]
PSMD7 (138997372): 26S proteasome regulatory subunit N8 [K03038]
PSMD13 (139018633): 26S proteasome regulatory subunit N9 [K03039]
PSMC2 (139016492): 26S proteasome regulatory subunit T1 [K03061]
139009720: 26S proteasome regulatory subunit T2 [K03062]
PSMC1 (139010498): 26S proteasome regulatory subunit T2 [K03062]
PSMC4 (138996841): 26S proteasome regulatory subunit T3 [K03063]
PSMC6 (139013543): 26S proteasome regulatory subunit T4 [K03064]
PSMC3 (139018933): 26S proteasome regulatory subunit T5 [K03065]
PSMC5 (138994880): 26S proteasome regulatory subunit T6 [K03066]
LRP6 (139007332): (RefSeq) low-density lipoprotein receptor-related protein 6 isoform X1 [K03068]
LRP5 (139018833): (RefSeq) low-density lipoprotein receptor-related protein 5 isoform X1 [K03068]
GSK3B (139003875): glycogen synthase kinase 3 beta [K03083; EC 2.7.11.26]
FRAT2 (139021476): frequently rearranged in advanced T-cell lymphomas 2 [K03096]
CSNK2A2 (138997212): casein kinase II subunit alpha [K03097; EC 2.7.11.1]
CSNK2A1 (139013783): casein kinase II subunit alpha [K03097; EC 2.7.11.1]
CSNK2B (139012706): casein kinase II subunit beta [K03115]
TNF (139013297): tumor necrosis factor isoform X1 [K03156]
TNFRSF1A (139007415): tumor necrosis factor receptor superfamily member 1A [K03158]
TRAF2 (139020579): TNF receptor-associated factor 2 [K03173; EC 2.3.2.27]
WNT1 (139005556): (RefSeq) proto-oncogene Wnt-1 [K03209]
EIF2S1 (139012308): (RefSeq) eukaryotic translation initiation factor 2 subunit 1 [K03237]
CAT (139018859): catalase [K03781; EC 1.11.1.6]
CAPN2 (138999149): calpain-2 [K03853; EC 3.4.22.53]
NDUFS1 (139014952): NADH dehydrogenase (ubiquinone) Fe-S protein 1 [K03934; EC 7.1.1.2]
NDUFS2 (138996280): NADH dehydrogenase (ubiquinone) Fe-S protein 2 [K03935; EC 7.1.1.2]
NDUFS3 (139018938): NADH dehydrogenase (ubiquinone) Fe-S protein 3 [K03936; EC 7.1.1.2]
NDUFS4 (139008475): NADH dehydrogenase (ubiquinone) Fe-S protein 4 [K03937]
NDUFS5 (139003204): NADH dehydrogenase (ubiquinone) Fe-S protein 5 [K03938]
NDUFS6 (139008584): NADH dehydrogenase (ubiquinone) Fe-S protein 6 [K03939]
NDUFS7 (139010768): NADH dehydrogenase (ubiquinone) Fe-S protein 7 [K03940; EC 7.1.1.2]
NDUFS8 (139018830): NADH dehydrogenase (ubiquinone) Fe-S protein 8 [K03941; EC 7.1.1.2]
NDUFV1 (139018821): NADH dehydrogenase (ubiquinone) flavoprotein 1 [K03942; EC 7.1.1.2]
NDUFV2 (139014018): NADH dehydrogenase (ubiquinone) flavoprotein 2 [K03943; EC 7.1.1.2]
NDUFV3 (139004257): NADH dehydrogenase (ubiquinone) flavoprotein 3 [K03944]
139006792: NADH dehydrogenase (ubiquinone) 1 alpha subcomplex subunit 1 [K03945]
NDUFA2 (139010413): NADH dehydrogenase (ubiquinone) 1 alpha subcomplex subunit 2 [K03946]
NDUFA3 (139000073): NADH dehydrogenase (ubiquinone) 1 alpha subcomplex subunit 3 [K03947]
COXFA4L2 (139006996): NADH dehydrogenase (ubiquinone) 1 alpha subcomplex subunit 4 [K03948]
COXFA4 (139016964): NADH dehydrogenase (ubiquinone) 1 alpha subcomplex subunit 4 [K03948]
NDUFA5 (139016165): NADH dehydrogenase (ubiquinone) 1 alpha subcomplex subunit 5 [K03949]
NDUFA6 (139007623): NADH dehydrogenase (ubiquinone) 1 alpha subcomplex subunit 6 [K03950]
NDUFA7 (139011246): NADH dehydrogenase (ubiquinone) 1 alpha subcomplex subunit 7 [K03951]
NDUFA8 (139020836): NADH dehydrogenase (ubiquinone) 1 alpha subcomplex subunit 8 [K03952]
